A KEGG organism pathway
Organism: Pangasianodon hypophthalmus (striped catfish) (Eukaryotes > Animals > Fishes > Siluriformes)
The steps and any description are KEGG's general ones. This genome's genes are matched to them by orthology.

Reaction sequence 1:
(1) C22970 => C22971. C22970 + H2O <=> C22971 + Hexadecanoic acid (R13398, EC 3.-.-.-). Catalysed by GPI inositol-deacylase: pgap1 (113544401).
(2) C22971 => C22963. C22971 + H2O <=> C22963 + Ethanolamine phosphate (R13399, EC 3.1.-.-). Catalysed by ethanolamine phosphate phosphodiesterase: mppe1 (113533039).
(3) C22963 => C22964. C22963 + H2O <=> C22964 + Unsaturated fatty acid (R13394, EC 3.1.1.-). Catalysed by post-GPI attachment to proteins factor 3: pgap3 (113547532).
(4) C22964 => C22965. C22964 + Stearoyl-CoA <=> C22965 + CoA (R13396, EC 2.3.1.-). Catalysed by post-GPI attachment to proteins factor 2: pgap2 (113541776).

Reaction sequence 2:
(1) 1-Phosphatidyl-D-myo-inositol => (GlcNAc)1 (Ino-P)1. UDP-N-acetyl-D-glucosamine + 1-Phosphatidyl-D-myo-inositol <=> UDP + G00143 (R05916, EC 2.4.1.198). Catalysed by phosphatidylinositol N-acetylglucosaminyltransferase subunit A: piga (113547050); phosphatidylinositol N-acetylglucosaminyltransferase subunit C: pigc (113545350); phosphatidylinositol N-acetylglucosaminyltransferase subunit Q: pigq (113546903); phosphatidylinositol N-acetylglucosaminyltransferase subunit P: pigp (113543550); dolichol phosphate-mannose biosynthesis regulatory protein: dpm2 (113531487); phosphatidylinositol N-acetylglucosaminyltransferase subunit Y: pigy (113546686).
(2) (GlcNAc)1 (Ino-P)1 => (GlcN)1 (Ino-P)1. G00143 + H2O <=> G00144 + Acetate (R05917, EC 3.5.1.89). Catalysed by N-acetylglucosaminylphosphatidylinositol deacetylase: pigl (113531584).
(3) (GlcN)1 (Ino-P)1 => (GlcN)1 (Ino(acyl)-P)1. G00144 + Palmitoyl-CoA <=> G00145 + CoA (R05918, EC 2.3.-.-). Catalysed by glucosaminylphosphatidylinositol acyltransferase: pigw (113531461).
(4) (GlcN)1 (Ino(acyl)-P)1 => (GlcN)1 (Ino(acyl)-P)1 (Man)1. Dolichyl phosphate D-mannose + G00145 <=> Dolichyl phosphate + G00146 (R05919, EC 2.4.1.-). Catalysed by GPI mannosyltransferase 1 subunit M: pigm (113532814); GPI mannosyltransferase 1 subunit X: pigx (113547391).
(5) (GlcN)1 (Ino(acyl)-P)1 (Man)1 <=> (GlcN)1 (Ino(acyl)-P)1 (Man)2. G00146 + Dolichyl phosphate D-mannose <=> G13128 + Dolichyl phosphate (R12350, EC 2.4.1.-). Catalysed by GPI mannosyltransferase 2: pigv (113526547).
(6) (GlcN)1 (Ino(acyl)-P)1 (Man)2 <=> (GlcN)1 (Ino(acyl)-P)1 (Man)2 (EtN)1 (P)1. G13128 + Phosphatidylethanolamine <=> G00148 + 1,2-Diacyl-sn-glycerol (R12351, EC 2.7.-.-). Catalysed by GPI ethanolamine phosphate transferase 1: pign (113541229).
(7) (GlcN)1 (Ino(acyl)-P)1 (Man)2 (EtN)1 (P)1 => (GlcN)1 (Ino(acyl)-P)1 (Man)3 (EtN)1 (P)1. Dolichyl phosphate D-mannose + G00148 <=> Dolichyl phosphate + G00149 (R05922, EC 2.4.1.-). Catalysed by GPI mannosyltransferase 3: pigb (113534312).
(8) (GlcN)1 (Ino(acyl)-P)1 (Man)3 (EtN)1 (P)1 => (GlcN)1 (Ino(acyl)-P)1 (Man)3 (EtN)2 (P)2. Phosphatidylethanolamine + G00149 <=> 1,2-Diacyl-sn-glycerol + G13044 (R08107, EC 2.7.-.-). Catalysed by GPI ethanolamine phosphate transferase 2/3 subunit F: pigf (113527422); GPI ethanolamine phosphate transferase 3 subunit O: pigo (113544124).
(9) (GlcN)1 (Ino(acyl)-P)1 (Man)3 (EtN)2 (P)2 => (GlcN)1 (Ino(acyl)-P)1 (Man)3 (EtN)3 (P)3. Phosphatidylethanolamine + G13044 <=> 1,2-Diacyl-sn-glycerol + G13152 (R12702, EC 2.7.-.-). Catalysed by GPI ethanolamine phosphate transferase 2/3 subunit F: pigf; ethanolamine phosphate transferase 2 subunit G: pigg (113529019).

Further reactions:
  (GlcN)1 (Ino(acyl)-P)1 (Man)4 (EtN)1 (P)1 + Phosphatidylethanolamine => (GlcN)1 (Ino(acyl)-P)1 (Man)4 (EtN)2 (P)2. Phosphatidylethanolamine + G00140 <=> 1,2-Diacyl-sn-glycerol + G00141 (R05923, EC 2.7.-.-). Catalysed by GPI ethanolamine phosphate transferase 2/3 subunit F: pigf; GPI ethanolamine phosphate transferase 3 subunit O: pigo.
  (GlcN)1 (Ino(acyl)-P)1 (Man)4 (EtN)2 (P)2 + Phosphatidylethanolamine => (GlcN)1 (Ino(acyl)-P)1 (Man)4 (EtN)3 (P)3. Phosphatidylethanolamine + G00141 <=> 1,2-Diacyl-sn-glycerol + G00151 (R05924, EC 2.7.-.-). Catalysed by GPI ethanolamine phosphate transferase 2/3 subunit F: pigf; ethanolamine phosphate transferase 2 subunit G: pigg.
  C22972 => Hexadecanoic acid + C22966. C22972 + H2O <=> C22966 + Hexadecanoic acid (R12687, EC 3.-.-.-). Catalysed by GPI inositol-deacylase: pgap1.
  C22966 => C22967. C22966 + H2O <=> C22967 + Unsaturated fatty acid (R13395, EC 3.1.1.-). Catalysed by post-GPI attachment to proteins factor 3: pgap3.
  (GlcN)1 (Man)3 (EtN)2 (P)2 (protein)1 (Ino-P)1 => (GalNAc)1 (GlcN)1 (Man)3 (EtN)2 (P)2 (protein)1 (Ino-P)1. UDP-N-acetyl-D-galactosamine + G13046 <=> UDP + G13350 (R13390). Catalysed by post-GPI attachment to proteins factor 4: pgap4 (113524266).
  (GalNAc)1 (GlcN)1 (Man)3 (EtN)2 (P)2 (protein)1 (Ino-P)1 => (Gal)1 (GalNAc)1 (GlcN)1 (Man)3 (EtN)2 (P)2 (protein)1 (Ino-P)1. UDP-D-galactose + G13350 <=> UDP + G13351 (R13391, EC 2.4.1.62). Catalysed by ganglioside galactosyltransferase: b3galt4 (113533653).

Other genes on the map:
  gpaa1 (113547275): GPI-anchor transamidase subunit GAA1 [K05289]
  pigk (113540191): GPI-anchor transamidase subunit K [K05290]
  pigs (113541801): GPI-anchor transamidase subunit S [K05291]
  pigt (113530424): GPI-anchor transamidase subunit T [K05292]
  pigu (113529525): GPI-anchor transamidase subunit U [K05293]

Name of this pathway: Glycosylphosphatidylinositol (GPI)-anchor biosynthesis - Pangasianodon hypophthalmus (striped catfish)
KEGG pathway phyp00563
Class: Metabolism > Glycan biosynthesis and metabolism

Modules complete in this genome:
  GPI-anchor remodeling (M00983)
